A KEGG organism pathway
Organism: Aneurinibacillus thermoaerophilus (Prokaryotes > Bacteria > Bacilli > Aneurinibacillus)
The steps and any description are KEGG's general ones. This genome's genes are matched to them by orthology.

Reactions:
* Chloroacetaldehyde => Chloroacetic acid. Chloroacetaldehyde + NAD+ + H2O <=> Chloroacetic acid + NADH + H+ (R05286, EC 1.2.1.3). Catalysed by aldehyde dehydrogenase (NAD+): K3F53_05820, K3F53_09405.
* trans-3-Chloro-2-propene-1-ol => trans-3-Chloroallyl aldehyde. trans-3-Chloro-2-propene-1-ol + NAD+ <=> trans-3-Chloroallyl aldehyde + NADH + H+ (R05233, EC 1.1.1.1). Catalysed by alcohol dehydrogenase: K3F53_08260.
* trans-3-Chloroallyl aldehyde => trans-3-Chloroacrylic acid. trans-3-Chloroallyl aldehyde + H2O <=> trans-3-Chloroacrylic acid + 2 H+ (R05237, EC 1.2.1.3). Catalysed by aldehyde dehydrogenase (NAD+): K3F53_05820, K3F53_09405.
* cis-3-Chloro-2-propene-1-ol => cis-3-Chloroallyl aldehyde. cis-3-Chloro-2-propene-1-ol + NAD+ <=> cis-3-Chloroallyl aldehyde + NADH + H+ (R05234, EC 1.1.1.1). Catalysed by alcohol dehydrogenase: K3F53_08260.
* cis-3-Chloroallyl aldehyde => cis-3-Chloroacrylic acid. cis-3-Chloroallyl aldehyde + H2O <=> cis-3-Chloroacrylic acid + 2 H+ (R05238, EC 1.2.1.3). Catalysed by aldehyde dehydrogenase (NAD+): K3F53_05820, K3F53_09405.

Name of this pathway: Chloroalkane and chloroalkene degradation - Aneurinibacillus thermoaerophilus
KEGG pathway athe00625
Class: Metabolism > Xenobiotics biodegradation and metabolism
